Organism: Longilinea arvoryzae. Proteins placed by automatic annotation (unreviewed entries).

Other members. Genes: lspA (LARV_02931, A0A0S7BBT7)

Pathway: lipoprotein biosynthesis (signal peptide cleavage) (protein modification) in Longilinea arvoryzae.
